# Benzoate degradation - Staphylococcus hyicus
KEGG pathway shu00362
Organism: Staphylococcus hyicus (Prokaryotes > Bacteria > Bacilli > Staphylococcus)
Derived from the reference map by orthology, which does not show that the pathway is active here.
Only part of this genome's gene assignments is listed here.
Class: Metabolism > Xenobiotics biodegradation and metabolism

Reactions:
Catechol => 2-Hydroxymuconate semialdehyde. Catechol + Oxygen <=> 2-Hydroxymuconate semialdehyde (R00816, EC 1.13.11.2). Catalysed by catechol 2,3-dioxygenase: SHYC_09860.
2-Hydroxymuconate <=> gamma-Oxalocrotonate (R03966, EC 5.3.2.6). Catalysed by 4-oxalocrotonate tautomerase: dmpI (SHYC_07575).
3-Oxoadipyl-CoA => Succinyl-CoA + Acetyl-CoA. Succinyl-CoA + Acetyl-CoA <=> CoA + 3-Oxoadipyl-CoA (R00829, EC 2.3.1.16). Catalysed by acetyl-CoA acyltransferase: fadA (SHYC_01135).
3-Hydroxypimeloyl-CoA => 3-Oxopimeloyl-CoA. 3-Hydroxypimeloyl-CoA + NAD+ <=> 3-Oxopimeloyl-CoA + NADH + H+ (R05305, EC 1.1.1.35). Catalysed by 3-hydroxyacyl-CoA dehydrogenase: fadB (SHYC_01140).
3-Oxopimeloyl-CoA => Glutaryl-CoA. 3-Oxopimeloyl-CoA + CoA <=> Glutaryl-CoA + Acetyl-CoA (R05586, EC 2.3.1.16). Catalysed by acetyl-CoA acyltransferase: fadA.
Glutaryl-CoA => Crotonoyl-CoA. Glutaryl-CoA + Electron-transferring flavoprotein <=> Crotonoyl-CoA + Reduced electron-transferring flavoprotein + CO2 (R02488, EC 1.3.8.6). Catalysed by glutaryl-CoA dehydrogenase: fadD (SHYC_01145).
Acetoacetyl-CoA => Acetyl-CoA. 2 Acetyl-CoA <=> CoA + Acetoacetyl-CoA (R00238, EC 2.3.1.16, 2.3.1.9). Catalysed by acetyl-CoA C-acetyltransferase: vraB (SHYC_10780); acetyl-CoA acyltransferase: fadA.
3-Sulfocatechol => 2-Hydroxymuconate. 3-Sulfocatechol + Oxygen + H2O <=> 2-Hydroxymuconate + Sulfite (R07795, EC 1.13.11.2). Catalysed by catechol 2,3-dioxygenase: SHYC_09860.
